GMP biosynthesis via salvage pathway in Phyllobacterium pellucidum

Class: Purine metabolism. Proteins placed by automatic annotation (unreviewed entries).

Sub-pathway: GMP from guanine
Step 1 of 1: hypoxanthine phosphoribosyltransferase (EC 2.4.2.8); xanthine phosphoribosyltransferase (EC 2.4.2.22). Genes: gpt (HQ945_09060, A0A849VNI9)
  IMP + diphosphate = hypoxanthine + 5-phospho-alpha-D-ribose 1-diphosphate [RHEA:17973]
  GMP + diphosphate = guanine + 5-phospho-alpha-D-ribose 1-diphosphate [RHEA:25424]
  XMP + diphosphate = xanthine + 5-phospho-alpha-D-ribose 1-diphosphate [RHEA:10800]
